Tetrahydrofolate interconversion in Bombilactobacillus apium

Class: One-carbon metabolism. Proteins placed by automatic annotation (unreviewed entries).

Member: glycine hydroxymethyltransferase (EC 2.1.2.1). Genes: glyA (HU830_00180, A0A850R898)
  (6R)-5,10-methylene-5,6,7,8-tetrahydrofolate + glycine + H2O = (6S)-5,6,7,8-tetrahydrofolate + L-serine [RHEA:15481]
Member: formate--tetrahydrofolate ligase (EC 6.3.4.3). Genes: fhs (HU830_01115, A0A850QYK9)
  (6S)-5,6,7,8-tetrahydrofolate + formate + ATP = (6R)-10-formyltetrahydrofolate + ADP + phosphate [RHEA:20221]
Member: methenyltetrahydrofolate cyclohydrolase (EC 3.5.4.9); methylenetetrahydrofolate dehydrogenase (NADP(+)) (EC 1.5.1.5). Genes: folD (HU830_07295, A0A850QYN4)
  (6R)-5,10-methenyltetrahydrofolate + H2O = (6R)-10-formyltetrahydrofolate + H(+) [RHEA:23700]
  (6R)-5,10-methylene-5,6,7,8-tetrahydrofolate + NADP(+) = (6R)-5,10-methenyltetrahydrofolate + NADPH [RHEA:22812]
